Nitrate reduction (assimilation) in Akanthomyces lecanii RCEF 1005

Class: Nitrogen metabolism. Proteins placed by automatic annotation (unreviewed entries).

Member: nitrite reductase [NAD(P)H] (EC 1.7.1.4); nitrite reductase (NADH) (EC 1.7.1.15). Genes: LEL_07985 (A0A162LR72)
  NH4(+) + 3 NAD(+) + 2 H2O = nitrite + 3 NADH + 5 H(+) [RHEA:24628]
  NH4(+) + 3 NADP(+) + 2 H2O = nitrite + 3 NADPH + 5 H(+) [RHEA:24632]
